Nutrient uptake > phosphorus assimilation > phosphate signalling > transcription factor (PHR1)
Ceratophyllum demersum, MapMan bin assignment (PLAZA 5.0)

Identifier: 25.3.1.1
Parent bin: Nutrient uptake > phosphorus assimilation > phosphate signalling

Genes assigned to this bin (2):
- CDE05G2633
- CDE05G1485
